Organism: Paracoccus sulfuroxidans. Proteins placed by automatic annotation (unreviewed entries).

Member: glucuronate isomerase (EC 5.3.1.12). Genes: IQ24_03451 (A0A562NBY9)
  D-glucuronate = D-fructuronate [RHEA:13049]
Member: mannonate dehydratase (EC 4.2.1.8). Genes: uxuA (IQ24_03457, A0A562NC12)
  D-mannonate = 2-dehydro-3-deoxy-D-gluconate + H2O [RHEA:20097]

Pathway: pentose and glucuronate interconversion (carbohydrate metabolism) in Paracoccus sulfuroxidans.
